A KEGG organism pathway
Organism: Parasynechococcus marenigrum (Prokaryotes > Bacteria > Cyanobacteriota > Parasynechococcus)
Derived from the reference map by orthology, which does not show that the pathway is active here.

Reaction sequence 1
1) Nitrate => Nitrite. Nitrite + H2O + 2 Oxidized ferredoxin <=> Nitrate + 2 Reduced ferredoxin (R00791, EC 1.7.7.2). Catalysed by ferredoxin-nitrate reductase: narB (SYNW2464).
2) Nitrite => Ammonia. Ammonia + 2 H2O + 6 Oxidized ferredoxin <=> Nitrite + 6 Reduced ferredoxin + 6 H+ (R00790, EC 1.7.7.1). Catalysed by ferredoxin-nitrite reductase: nirA (SYNW2477).

Further reactions
  Ammonia => L-Glutamine. ATP + L-Glutamate + Ammonia <=> ADP + Orthophosphate + L-Glutamine (R00253, EC 6.3.1.2). Catalysed by glutamine synthetase: glnA (SYNW1073).
  L-Glutamine => L-Glutamate. 2 L-Glutamate + 2 Oxidized ferredoxin <=> L-Glutamine + 2-Oxoglutarate + 2 Reduced ferredoxin + 2 H+ (R00021, EC 1.4.7.1). Catalysed by glutamate synthase (ferredoxin): glsF (SYNW2132).
  CO2 => HCO3-. HCO3- + H+ <=> CO2 + H2O (R10092, EC 4.2.1.1). Catalysed by carbonic anhydrase: SYNW2467.
  HCO3- + Cyanate => Carbamate. Cyanate + H+ + HCO3- <=> CO2 + Carbamate (R03546, EC 4.2.1.104). Catalysed by cyanate lyase: cynS (SYNW2490).
  Nitrile => Ammonia. Nitrile + 2 H2O <=> Carboxylate + Ammonia (R00540, EC 3.5.5.1). Catalysed by nitrilase: SYNW1425.

Other genes on the map
  SYNW2462: nitrate transporter, MFS family [K02575]
  SYNW2463: nitrate transporter, MFS family [K02575]
  SYNW2487: putative cyanate ABC transporter [K15576]
  SYNW2486: putative cyanate ABC transporter [K15577]
  SYNW2485: putative cyanate ABC transporter [K15578; EC 7.3.2.4]

Compounds on the reference map, across all species
Oxygen; CO2; Ammonia; L-Glutamate; Formate; L-Glutamine; Nitrite; Carbamoyl phosphate; Hydroxylamine; Nitrate; HCO3-; Formamide; Nitric oxide; Nitrogen; Nitrile; Nitrous oxide; Cyanate; Carbamate; Hydrazine; Nitroalkane

This pathway is Nitrogen metabolism - Parasynechococcus marenigrum.
KEGG pathway syw00910
Class: Metabolism > Energy metabolism

The biological process of the nitrogen cycle is a complex interplay among many microorganisms catalyzing different reactions, where nitrogen is found in various oxidation states ranging from +5 in nitrate to -3 in ammonia. The core nitrogen cycle involves four reduction pathways and two oxidation pathways. Nitrogen fixation is the process of reducing atmospheric molecular nitrogen to ammonia, a biologically useful reduced form incorporated into amino acids and other vital compounds. The ability of fixing atmospheric nitrogen by the nitrogenase enzyme complex is present in restricted prokaryotes (diazotrophs). The other reduction pathways are assimilatory nitrate reduction and dissimilatory nitrate reduction both for conversion to ammonia, and denitrification. Denitrification is a respiration in which nitrate or nitrite is reduced as a terminal electron acceptor under low oxygen or anoxic conditions, producing gaseous nitrogen compounds (N2, NO and N2O) to the atmosphere. The two oxidation pathways are nitrification and anaerobic ammonium oxidation (anammox). Nitrification is the oxidation of ammonia (NH3) with oxygen into nitrite followed by the oxidation of nitrite into nitrate. The first step is performed by ammonia-oxidizing microorganisms (e.g., Nitrosomonas and Nitrosococcus) and the second step by nitrite-oxidizing microorganisms (e.g., Nitrobacter). Anammox is a biochemical process of oxidizing ammonium (NH4+) into dinitrogen gas (N2) using nitrite as an electron acceptor. It occurs in the anammoxosome, a membrane bound compartment inside the cytoplasm, of anammox bacteria (e.g., Planctomycetes).

Modules complete in this genome
  Assimilatory nitrate reduction, nitrate => ammonia (M00531)

Related pathways
  Arginine biosynthesis; Alanine, aspartate and glutamate metabolism; Cyanoamino acid metabolism; Glyoxylate and dicarboxylate metabolism; Methane metabolism; Other carbon fixation pathways
